7,8-dihydroneopterin triphosphate biosynthesis in Sphingosinicella soli

Class: Cofactor biosynthesis. Proteins placed by automatic annotation (unreviewed entries).

Sub-pathway: 7,8-dihydroneopterin triphosphate from GTP
Step 1 of 1: GTP cyclohydrolase I (EC 3.5.4.16). Genes: folE (GGQ98_002685, A0A7W7B2X8)
  GTP + H2O = 7,8-dihydroneopterin 3'-triphosphate + formate + H(+) [RHEA:17473]
